A KEGG organism pathway
Organism: Agrobacterium rubi (Prokaryotes > Bacteria > Alphaproteobacteria > Agrobacterium)
The steps and any description are KEGG's general ones. This genome's genes are matched to them by orthology.

## Genes
* G6M88_09350: long-chain fatty acid--CoA ligase [K01897; EC 6.2.1.3]
* nudC (G6M88_07885): NAD(+) diphosphatase [K03426; EC 3.6.1.22]
* G6M88_01485: NADP-dependent isocitrate dehydrogenase [K00031; EC 1.1.1.42]
* G6M88_17665: catalase [K03781; EC 1.11.1.6]
* G6M88_11540: superoxide dismutase [K04564; EC 1.15.1.1]
* G6M88_21465: superoxide dismutase [K04564; EC 1.15.1.1]

This pathway is Peroxisome - Agrobacterium rubi.
KEGG pathway arui04146
Class: Cellular Processes > Transport and catabolism
